# Tmem45b
Organism: Rattus norvegicus (translated from human by orthology)
Evidence: text mining, prediction, high-throughput screens or automatic expansion of pathway diagrams; not curated as such by hand
Identifier: Q497B2
Protein name: Transmembrane protein 45B

Text-mined or predicted regulation:
1. Transcription factors without a cited paper, each regulates transcription of Tmem45b: A0A8I5ZMQ8, Egr1, Ets1, Fos, Gata2, Runx1, Tfap2c, Tp53 [PAZAR, DoRothEA confidence D]; Ep300, Nfya, Nfyb, Tal1 [ENCODE-distal]; Esr1 [ENCODE-proximal, PAZAR, DoRothEA confidence D]; Foxa1, Gata3, Hnf4a [ARACNe-GTEx, PAZAR, DoRothEA confidence D]; Nr1h2, Sox9 [ReMap, DoRothEA confidence D]